Organism: Posidoniimonas corsicana. Proteins placed by automatic annotation (unreviewed entries).

Sub-pathway: iminoaspartate from L-aspartate (oxidase route)
Step 1 of 1: L-aspartate oxidase (EC 1.4.3.16). Genes: nadB (KOR34_34340, A0A5C5V797)
  L-aspartate + O2 = iminosuccinate + H2O2 [RHEA:25876]

Sub-pathway: nicotinate D-ribonucleotide from nicotinate
Step 1 of 1: nicotinate phosphoribosyltransferase (EC 6.3.4.21). Genes: pncB2 (KOR34_08950, A0A5C5VBR1)
  5-phospho-alpha-D-ribose 1-diphosphate + nicotinate + ATP + H2O = nicotinate beta-D-ribonucleotide + ADP + phosphate + diphosphate [RHEA:36163]

Sub-pathway: quinolinate from iminoaspartate
Step 1 of 1: quinolinate synthase (EC 2.5.1.72). Genes: nadA (KOR34_22110, A0A5C5VF42)
  iminosuccinate + dihydroxyacetone phosphate = quinolinate + phosphate + 2 H2O + H(+) [RHEA:25888]

Sub-pathway: nicotinate D-ribonucleotide from quinolinate
Step 1 of 1: nicotinate-nucleotide diphosphorylase (carboxylating) (EC 2.4.2.19). Genes: nadC (KOR34_47780, A0A5C5UX99)
  nicotinate beta-D-ribonucleotide + CO2 + diphosphate = quinolinate + 5-phospho-alpha-D-ribose 1-diphosphate + 2 H(+) [RHEA:12733]

Sub-pathway: deamido-NAD(+) from nicotinate D-ribonucleotide
Step 1 of 1: nicotinate-nucleotide adenylyltransferase (EC 2.7.7.18). Genes: nadD (KOR34_43920, A0A5C5UXX9)
  nicotinate beta-D-ribonucleotide + ATP + H(+) = deamido-NAD(+) + diphosphate [RHEA:22860]

Sub-pathway: NAD(+) from deamido-NAD(+) (L-Gln route)
Step 1 of 1: NAD(+) synthase (glutamine-hydrolyzing) (EC 6.3.5.1). Genes: nadE_1 (KOR34_08940, A0A5C5VDG9), nadE_2 (KOR34_12150, A0A5C5VDR1)
  deamido-NAD(+) + L-glutamine + ATP + H2O = L-glutamate + AMP + diphosphate + NAD(+) + H(+) [RHEA:24384]

Pathway: NAD(+) biosynthesis (cofactor biosynthesis) in Posidoniimonas corsicana.
